Cellular respiration > glycolysis > cytosolic glycolysis > triose-phosphate isomerase
Trochodendron aralioides, MapMan bin assignment (PLAZA 5.0)

Identifier: 2.1.1.3
Parent bin: Cellular respiration > glycolysis > cytosolic glycolysis

Genes assigned to this bin (2):
- TAR623G0339
- TAR636G0932
